glysoja_025271 targets
Glycine soja, PlantRegMap

Method: promoter scan with the factor's binding motif, no further support

Genes with the motif in their promoter (145):
glysoja_019412, glysoja_002779, glysoja_005649, glysoja_000214, glysoja_008852, glysoja_024633, glysoja_049480, glysoja_025953, glysoja_044526, glysoja_020600, glysoja_035618, glysoja_010202, glysoja_050274, glysoja_042916, glysoja_022779, glysoja_036014, glysoja_009490, glysoja_043058, glysoja_005443, glysoja_016420, glysoja_044309, glysoja_006862, glysoja_007386, glysoja_020281, glysoja_005534,
glysoja_039720, glysoja_005050, glysoja_002169, glysoja_003761, glysoja_024621, glysoja_017711, glysoja_016651, glysoja_031755, glysoja_002515, glysoja_026932, glysoja_033447, glysoja_042127, glysoja_043227, glysoja_049641, glysoja_041204, glysoja_006293, glysoja_039030, glysoja_006419, glysoja_024449, glysoja_011783, glysoja_030578, glysoja_021013, glysoja_000065, glysoja_046828, glysoja_015527,
glysoja_033620, glysoja_008165, glysoja_029597, glysoja_033893, glysoja_026239, glysoja_039963, glysoja_029115, glysoja_010865, glysoja_031641, glysoja_032376, glysoja_035493, glysoja_027649, glysoja_045129, glysoja_007472, glysoja_050353, glysoja_014099, glysoja_046338, glysoja_017985, glysoja_001904, glysoja_019186, glysoja_017540, glysoja_042963, glysoja_044242, glysoja_024615, glysoja_013674,
glysoja_039027, glysoja_009685, glysoja_028173, glysoja_042976, glysoja_001582, glysoja_015851, glysoja_010216, glysoja_034843, glysoja_038921, glysoja_041674, glysoja_018559, glysoja_028860, glysoja_050035, glysoja_039853, glysoja_042070, glysoja_008993, glysoja_024248, glysoja_004403, glysoja_016539, glysoja_025204, glysoja_000308, glysoja_013296, glysoja_011245, glysoja_013312, glysoja_002708,
glysoja_011376, glysoja_010055, glysoja_038105, glysoja_017759, glysoja_038329, glysoja_008885, glysoja_034138, glysoja_022340, glysoja_025633, glysoja_001271, glysoja_021254, glysoja_039973, glysoja_024955, glysoja_009296, glysoja_010395, glysoja_006057, glysoja_036982, glysoja_039460, glysoja_010049, glysoja_006492, glysoja_004859, glysoja_039885, glysoja_010228, glysoja_024597, glysoja_015803,
glysoja_003647, glysoja_025898, glysoja_040397, glysoja_017450, glysoja_046259, glysoja_018895, glysoja_030042, glysoja_009473, glysoja_022621, glysoja_031042, glysoja_024956, glysoja_021031, glysoja_049690, glysoja_035903, glysoja_012329, glysoja_007494, glysoja_033449, glysoja_016344, glysoja_002913, glysoja_032037
